A KEGG organism pathway
Organism: Ectopseudomonas hydrolytica (Prokaryotes > Bacteria > other Gammaproteobacteria > Ectopseudomonas)
Genes are placed on KEGG's reference pathway by orthology. The organism may not use every step.
Only part of this genome's gene assignments is listed here.

Reactions:
- L-4-Hydroxyphenylglycine + L-Arginine + L-Serine => Nocardicin G. 5 ATP + 3 L-4-Hydroxyphenylglycine + L-Arginine + L-Serine + H2O <=> 5 AMP + 5 Diphosphate + Nocardicin G + L-4-Hydroxyphenylglycyl-L-arginine (R10880). Catalysed by MbtH protein: NLY38_08610.
- Sulfate => Adenylyl sulfate. ATP + Sulfate <=> Diphosphate + Adenylyl sulfate (R00529, EC 2.7.7.4). Catalysed by bifunctional enzyme CysN/CysC: cysN (NLY38_04510); sulfate adenylyltransferase subunit 2: cysD (NLY38_04505).
- Pyruvate + L-Aspartate 4-semialdehyde => (2S,4S)-4-Hydroxy-2,3,4,5-tetrahydrodipicolinate. L-Aspartate 4-semialdehyde + Pyruvate <=> (2S,4S)-4-Hydroxy-2,3,4,5-tetrahydrodipicolinate + H2O (R10147, EC 4.3.3.7). Catalysed by 4-hydroxy-tetrahydrodipicolinate synthase: dapA (NLY38_16835).
- (2S,4S)-4-Hydroxy-2,3,4,5-tetrahydrodipicolinate => 2,3,4,5-Tetrahydrodipicolinate. 2,3,4,5-Tetrahydrodipicolinate + NAD+ + H2O <=> (2S,4S)-4-Hydroxy-2,3,4,5-tetrahydrodipicolinate + NADH + H+ (R04198, EC 1.17.1.8). Catalysed by 4-hydroxy-tetrahydrodipicolinate reductase: dapB (NLY38_20580).
- (2S,4S)-4-Hydroxy-2,3,4,5-tetrahydrodipicolinate => 2,3,4,5-Tetrahydrodipicolinate. 2,3,4,5-Tetrahydrodipicolinate + NADP+ + H2O <=> (2S,4S)-4-Hydroxy-2,3,4,5-tetrahydrodipicolinate + NADPH + H+ (R04199, EC 1.17.1.8). Catalysed by 4-hydroxy-tetrahydrodipicolinate reductase: dapB.

Other genes on the map:
- asd (NLY38_09400): aspartate-semialdehyde dehydrogenase [K00133; EC 1.2.1.11]

Name of this pathway: Monobactam biosynthesis - Ectopseudomonas hydrolytica
KEGG pathway phf00261
Class: Metabolism > Biosynthesis of other secondary metabolites
